Pectin degradation in Paracoccus tibetensis

Class: Glycan metabolism. Proteins placed by automatic annotation (unreviewed entries).

Sub-pathway: 2-dehydro-3-deoxy-D-gluconate from pectin
Step 4 of 5: 5-dehydro-4-deoxy-D-glucuronate isomerase (EC 5.3.1.17). Genes: kduI (SAMN05660710_00516, A0A1G5CDE9), SAMN05660710_03419 (A0A1G5JSV1)
  5-dehydro-4-deoxy-D-glucuronate = 3-deoxy-D-glycero-2,5-hexodiulosonate [RHEA:23896]
